L-lysine degradation via saccharopine pathway in Thermolongibacillus altinsuensis

Class: Amino-acid degradation. Proteins placed by automatic annotation (unreviewed entries).

Sub-pathway: glutaryl-CoA from L-lysine
Step 6 of 6: dihydrolipoyllysine-residue succinyltransferase (EC 2.3.1.61). Genes: EDD69_1068 (A0A4R1QFT9)
  N(6)-[(R)-dihydrolipoyl]-L-lysyl-[protein] + succinyl-CoA = N(6)-[(R)-S(8)-succinyldihydrolipoyl]-L-lysyl-[protein] + CoA [RHEA:15213]
